Pathway: Viral carcinogenesis - Neophocaena asiaeorientalis asiaeorientalis (Yangtze finless porpoise)
KEGG pathway nasi05203
Organism: Neophocaena asiaeorientalis asiaeorientalis (Yangtze finless porpoise) (Eukaryotes > Animals > Mammals > Artiodactyla)
The steps and any description are KEGG's general ones. This genome's genes are matched to them by orthology.
Class: Human Diseases > Cancer: overview

Interactions and regulation (reference wiring, genes placed by orthology)
* MDM2 inhibits TP53.
* EP300/CREBBP inhibits TP53.
* PSMC1 inhibits RB1.

Genes
* PKM (112410900): pyruvate kinase PKM isoform X1 [K00873; EC 2.7.1.40]
* PIK3CD (112402798): phosphatidylinositol 4,5-bisphosphate 3-kinase catalytic subunit delta isoform isoform X1 [K00922; EC 2.7.1.153]
* PIK3CB (112403325): phosphatidylinositol 4,5-bisphosphate 3-kinase catalytic subunit beta isoform [K00922; EC 2.7.1.153]
* PIK3CA (112406349): LOW QUALITY PROTEIN: phosphatidylinositol 4,5-bisphosphate 3-kinase catalytic subunit alpha isoform [K00922; EC 2.7.1.153]
* CDK1 (112413290): cyclin-dependent kinase 1 [K02087; EC 2.7.11.22, 2.7.11.23]
* CDK4 (112394295): cyclin-dependent kinase 4 isoform X1 [K02089; EC 2.7.11.22]
* CDK6 (112414528): cyclin-dependent kinase 6 [K02091; EC 2.7.11.22]
* ATP6V0D2 (112390506): V-type H+-transporting ATPase subunit d [K02146]
* ATP6V0D1 (112392282): V-type H+-transporting ATPase subunit d [K02146]
* BAD (112402326): bcl2-associated agonist of cell death [K02158]
* BAX (112415661): apoptosis regulator BAX [K02159]
* CASP3 (112409662): caspase-3 isoform X1 [K02187; EC 3.4.22.56]
* CDK2 (112394072): cyclin-dependent kinase 2 isoform X1 [K02206; EC 2.7.11.22]
* CHEK1 (112396826): serine\/threonine-protein kinase Chk1 [K02216; EC 2.7.11.1]
* POLB (112413118): DNA polymerase beta [K02330; EC 2.7.7.7, 4.2.99.-]
* NFKB1 (112393728): nuclear factor NF-kappa-B p105 subunit isoform X1 [K02580]
* PIK3R3 (112400438): phosphatidylinositol 3-kinase regulatory subunit gamma [K02649]
* PIK3R1 (112404930): phosphatidylinositol 3-kinase regulatory subunit alpha isoform X1 [K02649]
* PIK3R2 (112414874): phosphatidylinositol 3-kinase regulatory subunit beta [K02649]
* HRAS (112402519): GTPase HRas isoform X1 [K02833]
* PSMC1 (112393894): 26S proteasome regulatory subunit 4 [K03062]
* TBPL2 (112392886): TATA box-binding protein-like protein 2 [K03120]
* TBP (112399646): TATA-box-binding protein [K03120]
* TBPL1 (112409113): TATA box-binding protein-like protein 1 [K03120]
* GTF2A1 (112393901): transcription initiation factor TFIIA large subunit [K03122]
* GTF2A1L (112405246): transcription initiation factor TFIIA large subunit [K03122]
* GTF2A2 (112393150): transcription initiation factor TFIIA small subunit [K03123]
* 112399539: transcription initiation factor TFIIA small subunit [K03123]
* GTF2B (112398822): transcription initiation factor TFIIB [K03124]
* GTF2E1 (112416025): transcription initiation factor TFIIE subunit alpha [K03136]
* GTF2E2 (112413246): transcription initiation factor TFIIE subunit beta [K03137]
* GTF2H1 (112412853): transcription initiation factor TFIIH subunit 1 [K03141]
* 112407033: transcription initiation factor TFIIH subunit 2 [K03142]
* GTF2H3 (112408801): transcription initiation factor TFIIH subunit 3 [K03143]
* GTF2H4 (112395418): transcription initiation factor TFIIH subunit 4 [K03144]
* LTBR (112391884): lymphotoxin beta receptor TNFR superfamily member 3 [K03159]
* TRADD (112392222): tumor necrosis factor receptor type 1-associated DEATH domain protein [K03171]
* TRAF1 (112411542): TNF receptor-associated factor 1 [K03172]
* TRAF2 (112411269): TNF receptor-associated factor 2 [K03173; EC 2.3.2.27]
* TRAF3 (112408757): TNF receptor-associated factor 3 isoform X1 [K03174]
* CDC20 (112399534): cell division cycle 20, cofactor of APC complex [K03363]
* SKP2 (112406027): S-phase kinase-associated protein 2 isoform X1 [K03875]
* C3 (112400183): LOW QUALITY PROTEIN: complement C3 [K03990]
* CCR3 (112403765): C-C chemokine receptor type 3 [K04178]
* CCR4 (112398788): C-C chemokine receptor type 4 [K04179]
* 112403768: C-C chemokine receptor type 5 [K04180]
* CCR8 (112405642): C-C chemokine receptor type 8 [K04183]
* PRKACA (112414741): cAMP-dependent protein kinase catalytic subunit alpha [K04345; EC 2.7.11.11]
* PRKACB (112415075): cAMP-dependent protein kinase catalytic subunit beta isoform X1 [K04345; EC 2.7.11.11]
* GRB2 (112410317): growth factor receptor-bound protein 2 [K04364]
* MAPK3 (112399342): mitogen-activated protein kinase 3 [K04371; EC 2.7.11.24]
* MAPK1 (112412232): mitogen-activated protein kinase 1 [K04371; EC 2.7.11.24]
* ATF4 (112394733): cyclic AMP-dependent transcription factor ATF-4 [K04374]
* SRF (112413932): serum response factor isoform X1 [K04378]
* RAC1 (112399896): ras-related C3 botulinum toxin substrate 1 [K04392]
* CDC42 (112414286): cell division control protein 42 homolog [K04393]
* CASP8 (112407903): caspase-8 isoform X1 [K04398; EC 3.4.22.61]
* MAPKAPK2 (112403447): MAP kinase-activated protein kinase 2 [K04443; EC 2.7.11.1]
* JUN (112407080): LOW QUALITY PROTEIN: transcription factor AP-1 [K04448]
* ATF2 (112391502): cyclic AMP-dependent transcription factor ATF-2 isoform X1 [K04450]
* TP53 (112401891): cellular tumor antigen p53 [K04451]
* NFKB2 (112393049): nuclear factor NF-kappa-B p100 subunit isoform X1 [K04469]
* EP300 (112394621): histone acetyltransferase p300 [K04498; EC 2.3.1.48]
* CREBBP (112409521): CREB-binding protein [K04498; EC 2.3.1.48]
* CCND1 (112402178): G1/S-specific cyclin-D1 [K04503]
* RHOA (112395211): transforming protein RhoA [K04513]
* RBL1 (112398524): retinoblastoma-like protein 1 isoform X1 [K04681]
* CDKN2B (112415058): cyclin-dependent kinase 4 inhibitor B [K04685]
* STAT3 (112399936): signal transducer and activator of transcription 3 isoform X1 [K04692]
* IRF9 (112404988): LOW QUALITY PROTEIN: interferon regulatory factor 9 [K04693]
* NFKBIA (112411167): NF-kappa-B inhibitor alpha [K04734]
* RELA (112402272): transcription factor p65 [K04735]
* IL6ST (112413398): interleukin-6 receptor subunit beta [K05060]
* IRF3 (112415465): interferon regulatory factor 3 [K05411]
* ACTN4 (112392202): alpha-actinin-4 isoform X1 [K05699]
* ACTN1 (112396096): alpha-actinin-1 isoform X1 [K05699]
* SRC (112398489): proto-oncogene tyrosine-protein kinase Src [K05704; EC 2.7.10.2]
* PXN (112397371): paxillin isoform X1 [K05760]
* GSN (112411201): gelsolin isoform X1 [K05768]
* SCIN (112414545): adseverin isoform X1 [K05768]
* LYN (112398227): tyrosine-protein kinase Lyn isoform X1 [K05854; EC 2.7.10.2]
* SYK (112390842): tyrosine-protein kinase SYK isoform X1 [K05855; EC 2.7.10.2]
* CREB1 (112395221): cyclic AMP-responsive element-binding protein 1 isoform X1 [K05870]
* 112400027: recombining binding protein suppressor of hairless isoform X1 [K06053]
* RBPJL (112400863): recombining binding protein suppressor of hairless-like protein [K06053]
* KAT2B (112397768): histone acetyltransferase [K06062; EC 2.3.1.48]
* KAT2A (112400176): histone acetyltransferase [K06062; EC 2.3.1.48]
* SNW1 (112394879): SNW domain-containing protein 1 [K06063]
* HDAC1 (112398027): histone deacetylase 1/2 [K06067; EC 3.5.1.98]
* HDAC2 (112407415): histone deacetylase 1/2 [K06067; EC 3.5.1.98]
* RB1 (112406557): retinoblastoma-associated protein [K06618]
* 112415059: cyclin-dependent kinase inhibitor 2A-like [K06621]
* CDKN1B (112391736): cyclin-dependent kinase inhibitor 1B [K06624]
* CDKN1A (112414074): cyclin-dependent kinase inhibitor 1 [K06625]
* CCNE1 (112392336): G1/S-specific cyclin-E1 [K06626]
* CCNE2 (112407307): G1/S-specific cyclin-E2 [K06626]
* CCNA2 (112399757): cyclin-A2 [K06627]
* CCNA1 (112406608): cyclin-A1 [K06627]
* YWHAE (112392764): 14-3-3 protein epsilon [K06630]
* MDM2 (112394100): E3 ubiquitin-protein ligase Mdm2 isoform X1 [K06643; EC 2.3.2.27]
* MAD1L1 (112412031): mitotic spindle assembly checkpoint protein MAD1 [K06679]
* 112395459: LOW QUALITY PROTEIN: BOLA class I histocompatibility antigen, alpha chain BL3-7-like [K06751]
* 112395464: LOW QUALITY PROTEIN: BOLA class I histocompatibility antigen, alpha chain BL3-6-like [K06751]
* 112412724: HLA class I histocompatibility antigen, B-41 alpha chain-like [K06751]
* 112414713: H-2 class I histocompatibility antigen, Q10 alpha chain-like isoform X1 [K06751]
* IKBKG (112400454): NF-kappa-B essential modulator isoform X1 [K07210]
* KRAS (112391643): GTPase KRas isoform X1 [K07827]
* NRAS (112413065): GTPase NRas [K07828]
* RASA2 (112415835): Ras GTPase-activating protein 2 [K08053]
* HPN (112392267): hepsin [K08665; EC 3.4.21.106]
* CREB5 (112406282): cyclic AMP-responsive element-binding protein 5 [K09047]
* CREB3L2 (112397455): cyclic AMP-responsive element-binding protein 3-like protein 2 [K09048]
* CREB3L3 (112400124): cyclic AMP-responsive element-binding protein 3-like protein 3 [K09048]
* CREB3L4 (112401787): cyclic AMP-responsive element-binding protein 3-like protein 4 isoform X1 [K09048]
* CREB3L1 (112402296): cyclic AMP-responsive element-binding protein 3-like protein 1 [K09048]
* CREB3 (112411704): cyclic AMP-responsive element-binding protein 3 [K09048]
* ATF6B (112395436): cyclic AMP-dependent transcription factor ATF-6 beta [K09049]
* REL (112404870): proto-oncogene c-Rel [K09254]
* IRF7 (112402386): interferon regulatory factor 7 [K09447]
* DNAJA3 (112409515): DnaJ homolog subfamily A member 3 [K09504]
* TRAF5 (112403568): TNF receptor-associated factor 5 isoform X1 [K09849]
* PMAIP1 (112406199): phorbol-12-myristate-13-acetate-induced protein 1 [K10131]
* CCND2 (112391672): G1/S-specific cyclin-D2 [K10151]
* CCND3 (112413996): G1/S-specific cyclin-D3 isoform X1 [K10152]
* UBE3A (112397648): ubiquitin-protein ligase E3 A [K10587; EC 2.3.2.26]
* DDB1 (112402257): DNA damage-binding protein 1 [K10610]
* UBR4 (112402708): E3 ubiquitin-protein ligase UBR4 [K10691; EC 2.3.2.27]
* JAK1 (112412959): tyrosine-protein kinase JAK1 [K11217; EC 2.7.10.2]
* JAK3 (112414751): tyrosine-protein kinase JAK3 [K11218; EC 2.7.10.2]
* STAT5A (112399148): signal transducer and activator of transcription 5A [K11223]
* 112399174: signal transducer and activator of transcription 5B [K11224]
* 112401405: histone H2B type 2-E-like [K11252]
* H2BC26 (112403296): histone H2B type 3-B [K11252]
* 112404101: histone H2B type 1-J-like [K11252]
* 112404102: histone H2B type 1-L-like [K11252]
* 112404103: histone H2B type 1-like [K11252]
* 112404113: histone H2B type 1-K-like [K11252]
* 112404122: histone H2B type 1-A-like [K11252]
* 112404139: histone H2B type 1-A-like [K11252]
* 112404161: histone H2B type 1-M [K11252]
* 112404162: histone H2B type 2-E-like [K11252]
* 112404163: histone H2B type 1-like [K11252]
* 112404164: histone H2B type 1-B-like [K11252]
* 112404165: histone H2B type 1-like [K11252]
* 112404166: histone H2B type 1-L-like [K11252]
* H2BK1 (112405915): late histone H2B.L4-like [K11252]
* 112412583: histone H2B type 1-N [K11252]
* 112412584: histone H2B type 1-L [K11252]
* 112412585: histone H2B type 1-L-like [K11252]
* 112412606: histone H2B type 2-E-like [K11252]
* 112413772: histone H2B type 2-F [K11252]
* H2BC21 (112413773): histone H2B type 2-E [K11252]
* 112413774: histone H2B type 2-E-like [K11252]
* 112413776: histone H2B 1/2 [K11252]
* 112404105: histone H4 [K11254]
* 112404167: histone H4 [K11254]
* 112412589: histone H4 [K11254]
* HDAC3 (112404428): histone deacetylase 3 [K11404; EC 3.5.1.98]
* 112391611: histone deacetylase 8 [K11405; EC 3.5.1.98]
* HDAC4 (112406647): histone deacetylase 4/5 [K11406; EC 3.5.1.98]
* HDAC5 (112410254): histone deacetylase 4/5 [K11406; EC 3.5.1.98]
* HDAC6 (112416013): histone deacetylase 6 [K11407; EC 3.5.1.98]
* HDAC7 (112394429): histone deacetylase 7 [K11408; EC 3.5.1.98]
* HDAC9 (112395315): histone deacetylase 9 [K11409; EC 3.5.1.98]
* HDAC11 (112412004): histone deacetylase 11 [K11418; EC 3.5.1.98]
* 112396076: ATP-dependent RNA helicase DDX3X-like [K11594; EC 5.6.2.7]
* DDX3X (112409625): ATP-dependent RNA helicase DDX3X isoform X1 [K11594; EC 5.6.2.7]
* CHD4 (112391657): chromodomain-helicase-DNA-binding protein 4 [K11643; EC 5.6.2.-]
* USP7 (112409381): ubiquitin carboxyl-terminal hydrolase 7 isoform X1 [K11838; EC 3.4.19.12]
* DLG1 (112404263): disks large protein 1 [K12076]
* EGR2 (112413294): E3 SUMO-protein ligase EGR2 [K12496]
* EGR3 (112401465): early growth response protein 3 [K12497]
* BAK1 (112414038): bcl-2 homologous antagonist/killer isoform X1 [K14021]
* 112391027: LOW QUALITY PROTEIN: voltage-dependent anion-selective channel protein 3-like [K15041]
* VDAC3 (112413211): voltage-dependent anion-selective channel protein 3 [K15041]
* VAC14 (112393317): vacuole morphology and inheritance protein 14 [K15305]
* RANBP1 (112412191): Ran-binding protein 1 [K15306]
* SP100 (112396763): nuclear body protein SP140-like protein isoform X1 [K15413]
* SND1 (112411614): staphylococcal nuclease domain-containing protein 1 [K15979]
* SCRIB (112397011): protein scribble [K16175]
* EIF2AK2 (112405182): interferon-induced, double-stranded RNA-activated protein kinase isoform X1 [K16195; EC 2.7.11.1]
* YWHAQ (112394793): 14-3-3 protein theta [K16197]
* YWHAB (112400835): 14-3-3 protein beta/alpha [K16197]
* YWHAZ (112407323): 14-3-3 protein zeta/delta [K16197]
* 112407567: 14-3-3 protein theta [K16197]
* YWHAG (112399970): 14-3-3 protein gamma [K16198]
* 112403328: LOW QUALITY PROTEIN: 14-3-3 protein gamma-like [K16198]
* YWHAH (112415138): 14-3-3 protein eta [K16198]
* RBL2 (112401248): retinoblastoma-like protein 2 isoform X1 [K16332]
* HDAC10 (112394725): histone deacetylase 10 [K18671; EC 3.5.1.98]
